Pyridoxine 5'-phosphate biosynthesis in Gilliamella apicola

Class: Cofactor biosynthesis. Proteins placed by automatic annotation (unreviewed entries).

Sub-pathway: pyridoxine 5'-phosphate from D-erythrose 4-phosphate
Step 3 of 5: phosphoserine transaminase (EC 2.6.1.52). Genes: serC (DKK70_07220, A0A2V4E6V9)
  O-phospho-L-serine + 2-oxoglutarate = 3-phosphooxypyruvate + L-glutamate [RHEA:14329]
  4-(phosphooxy)-L-threonine + 2-oxoglutarate = (R)-3-hydroxy-2-oxo-4-phosphooxybutanoate + L-glutamate [RHEA:16573]
